Pathway: Butanoate metabolism - Brevibacterium luteolum
KEGG pathway blut00650
Organism: Brevibacterium luteolum (Prokaryotes > Bacteria > Actinomycetota > Brevibacterium)
Projected from a reference pathway through KEGG orthologs, so not all of it need apply to this organism.
Class: Metabolism > Carbohydrate metabolism

## GABA (gamma-Aminobutyrate) shunt (module M00027, partly present)
Step 1: L-Glutamate => 4-Aminobutanoate. Reaction R00261. No gene is listed for this step.
Step 2: 4-Aminobutanoate <=> Succinate semialdehyde. 4-Aminobutanoate + 2-Oxoglutarate <=> Succinate semialdehyde + L-Glutamate (R01648, EC 2.6.1.19). Catalysed by 4-aminobutyrate aminotransferase / (S)-3-amino-2-methylpropionate transaminase / 5-aminovalerate transaminase: gabT (EW640_08240).
Step 3: Succinate semialdehyde => Succinate. Succinate semialdehyde + NAD+ + H2O <=> Succinate + NADH + H+ (R00713, EC 1.2.1.16). Catalysed by succinate-semialdehyde dehydrogenase / glutarate-semialdehyde dehydrogenase: EW640_07440, EW640_07555, EW640_10030, EW640_10950. Alternatively: Succinate semialdehyde + NADP+ + H2O <=> Succinate + NADPH + H+ (R00714, EC 1.2.1.16, 1.2.1.79). Catalysed by succinate-semialdehyde dehydrogenase / glutarate-semialdehyde dehydrogenase: EW640_07440, EW640_07555, EW640_10030, EW640_10950.

## Further reactions
Acetyl-CoA <=> Acetoacetyl-CoA. 2 Acetyl-CoA <=> CoA + Acetoacetyl-CoA (R00238, EC 2.3.1.9). Catalysed by acetyl-CoA C-acetyltransferase: EW640_03325, EW640_04680, EW640_09160.
Acetoacetate <=> Acetoacetyl-CoA. Succinyl-CoA + Acetoacetate <=> Succinate + Acetoacetyl-CoA (R00410, EC 2.8.3.5). Catalysed by 3-oxoacid CoA-transferase subunit A: EW640_05905; 3-oxoacid CoA-transferase subunit B: EW640_05910.
Acetoacetate => Acetoacetyl-CoA. ATP + Acetoacetate + CoA <=> AMP + Diphosphate + Acetoacetyl-CoA (R01357, EC 6.2.1.16). Catalysed by acetoacetyl-CoA synthetase: EW640_12975.
Succinate <=> Fumarate. Quinone + Succinate <=> Hydroquinone + Fumarate (R02164, EC 1.3.5.1). Catalysed by succinate dehydrogenase flavoprotein subunit: EW640_00050; succinate dehydrogenase iron-sulfur subunit: EW640_00045; succinate dehydrogenase cytochrome b subunit: sdhC (EW640_00060); succinate dehydrogenase membrane anchor subunit: EW640_00055.
Pyruvate => (S)-2-Acetolactate. (S)-2-Acetolactate + CO2 <=> 2 Pyruvate (R00226, EC 2.2.1.6). Catalysed by acetolactate synthase I/II/III large subunit: EW640_00415, EW640_04200, EW640_06615, EW640_08425, EW640_08525; acetolactate synthase I/III small subunit: ilvN (EW640_00420).
(R)-Acetoin <=> (R,R)-Butane-2,3-diol. (R,R)-Butane-2,3-diol + NAD+ <=> (R)-Acetoin + NADH + H+ (R02946, EC 1.1.1.4). Catalysed by (R,R)-butanediol dehydrogenase / meso-butanediol dehydrogenase / diacetyl reductase: EW640_05290.
Diacetyl => (R)-Acetoin. (R)-Acetoin + NAD+ <=> Diacetyl + NADH + H+ (R02855, EC 1.1.1.303). Catalysed by (R,R)-butanediol dehydrogenase / meso-butanediol dehydrogenase / diacetyl reductase: EW640_05290.
Crotonoyl-CoA <=> (S)-3-Hydroxybutanoyl-CoA. (S)-3-Hydroxybutanoyl-CoA <=> Crotonoyl-CoA + H2O (R03026, EC 4.2.1.17). Catalysed by enoyl-CoA hydratase: EW640_06515.
(S)-3-Hydroxybutanoyl-CoA <=> Acetoacetyl-CoA. (S)-3-Hydroxybutanoyl-CoA + NADP+ <=> Acetoacetyl-CoA + NADPH + H+ (R01976, EC 1.1.1.157). Catalysed by 3-hydroxybutyryl-CoA dehydrogenase: EW640_03600.
Maleic acid <=> Fumarate (R01087, EC 5.2.1.1). Catalysed by maleate isomerase: EW640_11705.
Succinyl-CoA <=> Succinate. Succinyl-CoA + Acetate <=> Acetyl-CoA + Succinate (R10343, EC 2.8.3.18). Catalysed by succinyl-CoA:acetate CoA-transferase: EW640_12425.
meso-2,3-Butanediol <=> (S)-Acetoin. meso-2,3-Butanediol + NAD+ <=> (S)-Acetoin + NADH + H+ (R10504, EC 1.1.1.-). Catalysed by (R,R)-butanediol dehydrogenase / meso-butanediol dehydrogenase / diacetyl reductase: EW640_05290.
